# Citrobacter freundii AR_0021

Carbohydrate-active enzymes of this genome, by CAZy family (locus or protein name [GenBank protein]).
Taxonomy ID: 546
Lineage: cellular organisms; Bacteria; Pseudomonadati; Pseudomonadota; Gammaproteobacteria; Enterobacterales; Enterobacteriaceae; Citrobacter; complex; Citrobacter freundii
Glycoside Hydrolases (GH) in 44 proteins; GlycosylTransferases (GT) in 40 proteins; Carbohydrate Esterases (CE) in 4 proteins; Carbohydrate-Binding Modules (CBM) in 8 proteins

GH1 (4): AM348_11660 [ATX92227.1]; AM348_05595 [ATX91130.1]; AM348_09465 [ATX91828.1]; AM348_10405 [ATX94497.1]
GH2 (2): AM348_08510 [ATX91663.1]; AM348_00090 (LacZ) [ATX90157.1]
GH3 (2): AM348_19510 [ATX93657.1]; AM348_13300 [ATX92520.1]
GH4 (2): AM348_18925 [ATX93559.1]; AM348_03145 [ATX90706.1]
GH13 (3): AM348_02480 (TreC) [ATX90587.1]; AM348_14435 [ATX92734.1]; AM348_06150 [ATX91232.1]
GH18 (1): AM348_19125 [ATX93593.1]
GH19 (1): AM348_14695 [ATX92777.1]
GH23 (4): AM348_09185 [ATX91782.1]; AM348_01725 [ATX90456.1]; AM348_15530 [ATX92937.1]; AM348_11330 [ATX92164.1]
GH23+CBM50+CBM50 (1): AM348_00560 [ATX90242.1]
GH24 (2): AM348_16150 [ATX93047.1]; AM348_06420 (fragment) [ATX91281.1]
GH31 (2): AM348_01590 [ATX90430.1]; AM348_05730 [ATX91154.1]
GH32 (1): AM348_15665 [ATX92962.1]
GH37 (2): AM348_15580 (TreA) [ATX92945.1]; AM348_06435 (TreF) [ATX91284.1]
GH43 (1): AM348_01105 [ATX90338.1]
GH63 (1): AM348_08490 [ATX91659.1]
GH73 (1): AM348_19880 (FlgJ) [ATX93726.1]
GH77 (1): AM348_06960 [ATX91383.1]
GH102 (1): AM348_09835 [ATX91891.1]
GH103 (1): AM348_10480 [ATX92015.1]
GH105 (1): AM348_15040 [ATX92843.1]
GH127 (1): AM348_06125 [ATX91227.1]
GH186 (2): AM348_20040 (MdoG) [ATX94572.1]; AM348_16990 (MdoD) [ATX93201.1]
GHnc (3): AM348_05485 [ATX91109.1]; AM348_06160 [ATX91233.1]; AM348_19790 [ATX93709.1]
GT2 (10): AM348_13800 [ATX92612.1]; AM348_09565 [ATX91844.1]; AM348_13700 [ATX92594.1]; AM348_05950 [ATX91196.1]; AM348_20035 [ATX93753.1]; AM348_13680 [ATX92590.1]; AM348_10780 [ATX92067.1]; AM348_12690 [ATX92411.1]; AM348_06635 [ATX91323.1]; AM348_13805 [ATX92613.1]
GT4 (6): AM348_13815 [ATX92615.1]; AM348_10790 [ATX92069.1]; AM348_13725 (WcaI) [ATX92599.1]; AM348_10785 [ATX92068.1]; AM348_05895 [ATX91185.1]; AM348_13755 (WcaL) [ATX92604.1]
GT5 (1): AM348_06920 [ATX91375.1]
GT9 (5): AM348_05890 [ATX91184.1]; AM348_05920 [ATX91190.1]; AM348_05925 [ATX91191.1]; AM348_05910 [ATX91188.1]; AM348_05915 [ATX91189.1]
GT19 (1): AM348_00710 [ATX90264.1]
GT20 (1): AM348_14945 [ATX92825.1]
GT26 (1): AM348_04970 [ATX91020.1]
GT28 (1): AM348_01210 (MurG) [ATX90357.1]
GT30 (1): AM348_05885 [ATX91183.1]
GT35 (3): AM348_21030 [ATX93934.1]; AM348_06925 [ATX91376.1]; AM348_06955 [ATX91382.1]
GT51 (4): AM348_11545 [ATX92205.1]; AM348_07930 [ATX91556.1]; AM348_07060 [ATX91402.1]; AM348_00890 (MrcB) [ATX90299.1]
GT56 (1): AM348_04980 [ATX91022.1]
GT83 (1): AM348_12675 [ATX92408.1]
GT119 (2): AM348_01215 [ATX90358.1]; AM348_22105 [ATX94124.1]
GT120 (1): AM348_04975 [ATX91021.1]
GTnc (1): AM348_13690 (WcaC) [ATX92592.1]
CE4+GH153 (1): AM348_09560 (PgaB) [ATX91843.1]
CE8 (1): AM348_21395 [ATX94581.1]
CE9 (1): AM348_21935 [ATX94099.1]
CE11 (1): AM348_01180 (LpxC) [ATX90351.1]
CBM34+GH13 (1): AM348_23390 [ATX94367.1]
CBM48+GH13 (2): AM348_06905 [ATX91372.1]; AM348_06910 [ATX91373.1]
CBM50 (4): AM348_10140 [ATX91948.1]; AM348_10675 [ATX92047.1]; AM348_15135 [ATX92862.1]; AM348_09540 [ATX94492.1]